Organism: Psychrosphaera haliotis. Proteins placed by automatic annotation (unreviewed entries).

Other members. Genes: lspA (GNP35_02765, A0A6N8F4C1)

Pathway: lipoprotein biosynthesis (signal peptide cleavage) (protein modification) in Psychrosphaera haliotis.
